MapMan bin: RNA biosynthesis > RNA polymerase II-dependent transcription > transcription co-activation > SAGA complex > SPT recruitment module > assembly platform component TRA1
Species: Marchantia polymorpha
Database: MapMan bin assignment (MapMan store resource 538)
Identifier: 15.3.4.3.3.1
Parent bin: RNA biosynthesis > RNA polymerase II-dependent transcription > transcription co-activation > SAGA complex > SPT recruitment module

Genes assigned to this bin (1):
- mapoly0010s0094
